L-serine biosynthesis I

Organism: Zea mays NC358
Source: MaizeGDB_E2P2_NC358 E2P2 pathway table (computationally predicted pathway/genome database)

Steps:
1. 3-phospho-D-glycerate + NAD+ <=> H+ + 3-phosphooxypyruvate + NADH (EC 1.1.1.95; PGLYCDEHYDROG-RXN)
   enzyme: phosphoglycerate dehydrogenase, encoded by Zm00037ab040910, Zm00037ab068450, Zm00037ab097200, Zm00037ab393070, Zm00037ab437050
2. L-glutamate + 3-phosphooxypyruvate <=> O-phospho-L-serine + 2-oxoglutarate (EC 2.6.1.52; PSERTRANSAM-RXN)
   enzyme: phosphoserine transaminase, encoded by Zm00037ab004600
3. O-phospho-L-serine + H2O => L-serine + phosphate (EC 3.1.3.3; RXN0-5114; location: periplasm (sensu Gram-negative Bacteria), cytosol)
   enzyme: phosphoserine phosphatase, encoded by Zm00037ab031420, Zm00037ab036000, Zm00037ab037220, Zm00037ab038280, Zm00037ab167240, Zm00037ab198330, Zm00037ab358770, Zm00037ab383380, Zm00037ab422350

Genes (15): Zm00037ab040910, Zm00037ab068450, Zm00037ab097200, Zm00037ab393070, Zm00037ab437050, Zm00037ab004600, Zm00037ab031420, Zm00037ab036000, Zm00037ab037220, Zm00037ab038280, Zm00037ab167240, Zm00037ab198330, Zm00037ab358770, Zm00037ab383380, Zm00037ab422350

Identifier: SERSYN-PWY
Pathway class: L-serine Biosynthesis
Linked pathways: 3-phospho-D-glycerate -> glycolysis I (from glucose 6-phosphate); L-serine -> L-tryptophan biosynthesis -> glycine biosynthesis I -> L-cysteine biosynthesis I; 3-phospho-D-glycerate -> Glycolysis
Evidence in the reference record: experimental

Summary (from the reference record of this pathway):
Serine biosynthesis in plants proceeds by two pathways, the so called phosphorylated pathway and the glycolate pathway. In the phosphorylated pathway (depicted here), serine is derived from 3-phosphoglycerate, an intermediate of glycolysis. This pathway also operates in bacteria, yeast, and animals. In the glycolate pathway, which is part of photorespiration (photorespiration), serine is derived from glycolate via glycine. The glycolate pathway dominates in the photosynthetic tissues. Most of the serine produced in this pathway continues with the photorespiration pathway and is returned to Calvin cycle via hydroxypyruvate and glycerate. The phosphorylated pathway is thought to contribute to serine biosynthesis in the dark and in non-photosynthetic tissues. Genes of the phosphorylated pathway are upregulated by high salinity, flood and cold. It indicates that the phosphorylated pathway is also important in supplying serine under environmental stresses.
